A KEGG organism pathway
Organism: Ruoffia tabacinasalis (Prokaryotes > Bacteria > Bacilli > Ruoffia)
Projected from a reference pathway through KEGG orthologs, so not all of it need apply to this organism.
Only part of this genome's gene assignments is listed here.

## Reactions
* D-Glucose 1-phosphate => UDP-glucose. UTP + D-Glucose 1-phosphate <=> Diphosphate + UDP-glucose (R00289, EC 2.7.7.9). Catalysed by UTP--glucose-1-phosphate uridylyltransferase: galU (VQP54_03700), galU (VQP54_08735), galU (VQP54_09230).
* D-Ribulose 5-phosphate <=> D-Xylulose 5-phosphate (R01529, EC 5.1.3.1). Catalysed by ribulose-phosphate 3-epimerase: rpe (VQP54_02115).
* L-Arabinose <=> L-Ribulose (R01761, EC 5.3.1.4). Catalysed by L-arabinose isomerase: araA (VQP54_08445).

Name of this pathway: Pentose and glucuronate interconversions - Ruoffia tabacinasalis
KEGG pathway rtf00040
Class: Metabolism > Carbohydrate metabolism
